One subsystem of Photobacterium_phosphoreum_S22_bc18_testmultiplegenomes (TheMEMOLab/SalmonMicrobialGenomeAtlas_SMGA), a genome-scale metabolic model of Photobacterium phosphoreum: 11 reactions and 9 genes.

1. dihydrodipicolinate synthase
   L-Aspartate 4-semialdehyde + Pyruvate -> 2,3-Dihydrodipicolinate + 2 Water + proton  (cytosol)
   Genes: Photobacterium_phosphoreum_S22_bc18__testmultiplegenomes.RAST.CDS.1959

2. dihydrodipicolinate reductase (NADPH), EC 1.3.1.26
   2,3-Dihydrodipicolinate + proton + Nicotinamide adenine dinucleotide phosphate - reduced -> Nicotinamide adenine dinucleotide phosphate + 2,3,4,5-Tetrahydrodipicolinate  (cytosol)
   Genes: Photobacterium_phosphoreum_S22_bc18__testmultiplegenomes.RAST.CDS.47

3. 2,3,4,5-Tetrahydrodipicolinate:NAD+ oxidoreductase
   Nicotinamide adenine dinucleotide + 2,3,4,5-Tetrahydrodipicolinate <-> 2,3-Dihydrodipicolinate + proton + Nicotinamide adenine dinucleotide - reduced  (cytosol)
   Genes: Photobacterium_phosphoreum_S22_bc18__testmultiplegenomes.RAST.CDS.47

4. tetrahydrodipicolinate succinylase, EC 2.3.1.117
   Water + Succinyl-CoA + 2,3,4,5-Tetrahydrodipicolinate -> Coenzyme A + N-Succinyl-2-L-amino-6-oxoheptanedioate  (cytosol)
   Genes: Photobacterium_phosphoreum_S22_bc18__testmultiplegenomes.RAST.CDS.2053

5. succinyldiaminopimelate transaminase, EC 2.6.1.17
   2-Oxoglutarate + N-Succinyl-LL-2,6-diaminoheptanedioate <-> L-glutamate + N-Succinyl-2-L-amino-6-oxoheptanedioate  (cytosol)

6. L-2-Amino-6-oxopimelate conversion to 2,3,4,5-Tetrahydrodipicolinate (spontaneous)
   L-2-Amino-6-oxopimelate -> Water + proton + 2,3,4,5-Tetrahydrodipicolinate  (cytosol)

7. succinyl-diaminopimelate desuccinylase, EC 3.5.1.18
   Water + N-Succinyl-LL-2,6-diaminoheptanedioate -> LL-2,6-Diaminoheptanedioate + Succinate  (cytosol)
   Genes: Photobacterium_phosphoreum_S22_bc18__testmultiplegenomes.RAST.CDS.1717 or Photobacterium_phosphoreum_S22_bc18__testmultiplegenomes.RAST.CDS.263

8. diaminopimelate epimerase, EC 5.1.1.7
   LL-2,6-Diaminoheptanedioate <-> meso-2,6-Diaminoheptanedioate  (cytosol)
   Genes: Photobacterium_phosphoreum_S22_bc18__testmultiplegenomes.RAST.CDS.2676

9. diaminopimelate decarboxylase, EC 4.1.1.20
   meso-2,6-Diaminoheptanedioate + proton -> Carbon dioxide + L-lysine  (cytosol)
   Genes: Photobacterium_phosphoreum_S22_bc18__testmultiplegenomes.RAST.CDS.2675

10. Lysine 2,3-aminomutase (EC 5.4.3.2)
   L-lysine <-> (3S)-3,6-Diaminohexanoate  (cytosol)
   Genes: Photobacterium_phosphoreum_S22_bc18__testmultiplegenomes.RAST.CDS.2794

11. lysine decarboxylase, EC 4.1.1.18
   proton + L-lysine -> 1,5-Diaminopentane + Carbon dioxide  (cytosol)
   Genes: Photobacterium_phosphoreum_S22_bc18__testmultiplegenomes.RAST.CDS.3008

Genes: Photobacterium_phosphoreum_S22_bc18__testmultiplegenomes.RAST.CDS.2675, Photobacterium_phosphoreum_S22_bc18__testmultiplegenomes.RAST.CDS.2676, Photobacterium_phosphoreum_S22_bc18__testmultiplegenomes.RAST.CDS.47, Photobacterium_phosphoreum_S22_bc18__testmultiplegenomes.RAST.CDS.1959, Photobacterium_phosphoreum_S22_bc18__testmultiplegenomes.RAST.CDS.2794, Photobacterium_phosphoreum_S22_bc18__testmultiplegenomes.RAST.CDS.3008, Photobacterium_phosphoreum_S22_bc18__testmultiplegenomes.RAST.CDS.1717, Photobacterium_phosphoreum_S22_bc18__testmultiplegenomes.RAST.CDS.263, Photobacterium_phosphoreum_S22_bc18__testmultiplegenomes.RAST.CDS.2053

Subsystem: Lysine metabolism